AGORA2 Bacillus firmus DS1: Vitamin B2 metabolism
Organism: Bacillus firmus DS1
11 reactions and 15 genes.

1. 3,4-Dihydroxy-2-butanone-4-phosphate synthase (DB4PS), EC 4.1.99.12
   D-ribulose 5-phosphate(2-) → 3,4-dihydroxy-2-butanone 4-phosphate + Formate + proton  (cytosol)
   Genes: g.209412.CDS.3546 and g.209412.CDS.3546

2. riboflavin synthase (RBFSa), EC 2.5.1.9
   4-(1-D-Ribitylamino)-5-aminouracil + 3,4-dihydroxy-2-butanone 4-phosphate → 6,7-Dimethyl-8-(1-D-ribityl)lumazine + 2 Water + hydrogenphosphate  (cytosol)
   Genes: g.209412.CDS.3418

3. riboflavin synthase (RBFSb), EC 2.5.1.9
   2 6,7-Dimethyl-8-(1-D-ribityl)lumazine → 4-(1-D-Ribitylamino)-5-aminouracil + Riboflavin  (cytosol)
   Genes: g.209412.CDS.3214

4. Riboflavin Kinase (RBFK), EC 2.7.1.26
   ATP + Riboflavin → ADP + FMN + proton  (cytosol)
   Genes: g.209412.CDS.1066 and g.209412.CDS.1066

5. FMN Adenylyltransferase (FMNAT), EC 2.7.7.2
   ATP + FMN + proton → Flavin adenine dinucleotide oxidized + Diphosphate  (cytosol)
   Genes: g.209412.CDS.1066 and g.209412.CDS.1066

6. Ferroxidase (FERO), EC 1.16.3.1
   4 Fe2+ + 4 proton + O2 → 4 Fe3+ + 2 Water  (cytosol)
   Genes: g.209412.CDS.2983 or g.209412.CDS.4480

7. GTP cyclohydrolase II (GTPCII), EC 3.5.4.25
   GTP + 3 Water → 2,5-Diamino-6-hydroxy-4-(5-phosphoribosylamino)-pyrimidine + Formate + 2 proton + Diphosphate  (cytosol)
   Genes: g.209412.CDS.3546

8. diaminohydroxyphosphoribosylaminopyrimidine deaminase (DHPPDA), EC 3.5.4.26
   2,5-Diamino-6-hydroxy-4-(5-phosphoribosylamino)-pyrimidine + Water + proton → 5-Amino-6-(5-phosphoribosylamino)uracil + Ammonium  (cytosol)
   Genes: (g.209412.CDS.3083 and g.209412.CDS.3083) or g.209412.CDS.4500

9. 5-amino-6-(5-phosphoribosylamino)uracil reductase (APRAUR), EC 1.1.1.193
   5-Amino-6-(5-phosphoribosylamino)uracil + proton + Nicotinamide adenine dinucleotide phosphate - reduced → 5-Amino-6-(5-phosphoribitylamino)uracil + Nicotinamide adenine dinucleotide phosphate  (cytosol)
   Genes: g.209412.CDS.3083 or g.209412.CDS.3083

10. GTP diphosphokinase (GTPDPK), EC 2.7.6.5
   ATP + GTP → AMP + Guanosine 3-diphosphate 5-triphosphate + proton  (cytosol)
   Genes: g.209412.CDS.3771 or (g.209412.CDS.856 or g.209412.CDS.2378)

11. 5-Nucleotidase (dTMP) (NTD5_a), EC 3.1.3.35, 3.1.3.5, 3.1.3.89
   Water + NMN → hydrogenphosphate + N-Ribosylnicotinamide  (cytosol)
   Genes: g.209412.CDS.3597 or g.209412.CDS.3177 or g.209412.CDS.1465 or g.209412.CDS.4848

Genes: g.209412.CDS.3083, g.209412.CDS.3546, g.209412.CDS.4500, g.209412.CDS.2983, g.209412.CDS.4480, g.209412.CDS.1066, g.209412.CDS.3771, g.209412.CDS.856, g.209412.CDS.2378, g.209412.CDS.3597, g.209412.CDS.3177, g.209412.CDS.1465, g.209412.CDS.4848, g.209412.CDS.3418, g.209412.CDS.3214